A KEGG organism pathway
Organism: Bacillus mobilis (Prokaryotes > Bacteria > Bacilli > Bacillus)
Genes are placed on KEGG's reference pathway by orthology. The organism may not use every step.

Genes
  MLA2C4_16225: pyridoxal phosphate-dependent aminotransferase family protein [K00654; EC 2.3.1.50]
  hutH (MLA2C4_18975): histidine ammonia-lyase [K01745; EC 4.3.1.3]

Name of this pathway: Cornified envelope formation - Bacillus mobilis
KEGG pathway bmob04382
Class: Organismal Systems > Development and regeneration
